Organism: Candidatus Micropelagius thuwalensis. Proteins placed by automatic annotation (unreviewed entries).

Sub-pathway: 5-aminolevulinate from glycine
Step 1 of 1: 5-aminolevulinate synthase (EC 2.3.1.37). Genes: RS24_01116 (U2WRE4)
  succinyl-CoA + glycine + H(+) = 5-aminolevulinate + CO2 + CoA [RHEA:12921]

Sub-pathway: coproporphyrinogen-III from 5-aminolevulinate
Step 1 of 4: porphobilinogen synthase (EC 4.2.1.24). Genes: RS24_00923 (U2XPC5)
  2 5-aminolevulinate = porphobilinogen + 2 H2O + H(+) [RHEA:24064]
Step 2 of 4: hydroxymethylbilane synthase (EC 2.5.1.61). Genes: hemC (RS24_01502, U2WA85)
  4 porphobilinogen + H2O = hydroxymethylbilane + 4 NH4(+) [RHEA:13185]
Step 4 of 4: uroporphyrinogen decarboxylase (EC 4.1.1.37). Genes: ptsH (RS24_01643, U2WST9)
  uroporphyrinogen III + 4 H(+) = coproporphyrinogen III + 4 CO2 [RHEA:19865]

Sub-pathway: protoporphyrinogen-IX from coproporphyrinogen-III (O2 route)
Step 1 of 1: coproporphyrinogen oxidase (EC 1.3.3.3). Genes: fliH (RS24_01105, U2XLW1)
  coproporphyrinogen III + O2 + 2 H(+) = protoporphyrinogen IX + 2 CO2 + 2 H2O [RHEA:18257]

Sub-pathway: protoporphyrin-IX from protoporphyrinogen-IX
Step 1 of 1. Genes: RS24_01642 (U2WAL9)
  protoporphyrinogen IX + 3 A = protoporphyrin IX + 3 AH2 [RHEA:62000]

Pathway: protoporphyrin-IX biosynthesis (porphyrin-containing compound metabolism) in Candidatus Micropelagius thuwalensis.
